1841481 (GEMsforTrophicLevels): Linoleate metabolism
Organism: Seriola lalandi dorsalis
35 reactions and 44 genes.

- linoleate + O2 → 9(S)-HPODE in the cytosol. HMR_2437, no gene assigned.
- 9(S)-HPODE + H+ + NADPH ⇌ 9-hydroxyoctadecadienoate + H2O + NADP+ in the cytosol. HMR_2438 (EC 1.14.99.1), encoded by ptgs2b or LOC111656786 or ptgs1.
- linoleate + O2 → 11-HpODE in the cytosol. HMR_2439 (EC 1.13.11.45), no gene assigned. PMID 11686005.
- linoleate + O2 → 13(S)-HPODE in the cytosol. Linoleate 13S-Lipoxygenase (EC 1.13.11.12, 1.13.11.33), encoded by LOC111655595 or ENSSLDG00000008845.
- 13(S)-HPODE + H+ + NADPH → 13(S)-HODE + H2O + NADP+ in the cytosol. HMR_2441 (EC 1.11.1.9), encoded by gpx1a or gpx8 or gpx4a or gpx3 or gpx7 or gpx1b or LOC111658891 or gpx2.
- 13(S)-HPODE + H2O ⇌ 4-hydroperoxy-2-nonenal + nonanoic acid in the cytosol. HMR_2442, no gene assigned. PMID 11408659, 11686005.
- 4-hydroperoxy-2-nonenal ⇌ 4-oxo-2-nonenal + H2O in the cytosol. HMR_2453, no gene assigned. PMID 11408659, 11686005.
- 1-hydroperoxy-8-carboxyoctyl-3,4-epoxynon-(2E)-enyl-ether ⇌ 4-oxo-2-nonenal + azelaic acid + 3 H+ in the cytosol. HMR_2451, no gene assigned. PMID 11686005, 11408659.
- 1-hydroperoxy-8-carboxyoctyl-3,4-epoxynon-(2E)-enyl-ether ⇌ 3,4-epoxynonanal + azelaic acid + H+ in the cytosol. HMR_2452, no gene assigned. PMID 11686005, 11408659.
- 3,4-epoxynonanal ⇌ 4-hydroxy-2-nonenal in the cytosol. HMR_2454, no gene assigned. PMID 11686005, 11408659.
- 13(S)-HPODE + ferricytochrome C + H+ ⇌ 13-oxy-radical-octadecadienoate + ferrocytochrome C + H2O in the cytosol. HMR_2443, no gene assigned.
- 13-oxo-(9Z,11E)-tridecadienoate + pentyl radical ⇌ 13-oxy-radical-octadecadienoate in the cytosol. HMR_2444, no gene assigned. PMID 11742529.
- 12,13-epoxylinoleic acid-radical ⇌ 13-oxy-radical-octadecadienoate in the cytosol. HMR_2445, no gene assigned. PMID 11742529.
- 12,13-epoxy-9-alkoxy-(10E)-octadecenoate + ferricytochrome C + H2O ⇌ 12,13-epoxy-9-hydroperoxy-(10E)-octadecenoate + ferrocytochrome C + H+ in the cytosol. HMR_2447, no gene assigned.
- 12,13-epoxy-9-hydroperoxy-(10E)-octadecenoate + monodehydroascorbate ⇌ 12,13-epoxylinoleic acid-radical + ascorbate + O2 in the cytosol. HMR_2446, no gene assigned. PMID 11742529.
- H+ + linoleate + NADPH + O2 → 9(10)-EpOME + H2O + NADP+ in the cytosol. HMR_2455 (EC 1.14.14.1), encoded by ENSSLDG00000000503 or cyp4t8 or cyp4f3 or ENSSLDG00000004743 or cyp19a1a or cyp1a or LOC111666923 or cyp1b1 or LOC111663301 or LOC111663275 or cyp2u1 or LOC111645298.
- 9(10)-EpOME + H2O ⇌ 9,10-hydroxyoctadec-12(Z)-enoate in the cytosol. HMR_2459 (EC 3.3.2.9, 3.3.2.10), encoded by ephx5 or LOC111664017 or LOC111664329 or ephx2. PMID 10933884.
- 9,10-hydroxyoctadec-12(Z)-enoate + UDP-glucuronate ⇌ 9-hydroxy-10-O-D-glucuronoside-(12Z)-octadecenoate + H+ + UDP in the cytosol. HMR_2461 (EC 2.4.1.17), encoded by ENSSLDG00000001681 or ENSSLDG00000001689 or LOC111659137 or LOC111659156 or LOC111666533 or ENSSLDG00000004309 or ENSSLDG00000007780 or LOC111663095 or ugt5g1 or ENSSLDG00000021500 or LOC111668760 or ENSSLDG00000023172 or ENSSLDG00000023178 or ENSSLDG00000023717 or LOC111645698. PMID 10933884.
- 10-hydroxy-octadec-(12Z)-enoate-9-beta-D-glucuronide + H+ + UDP ⇌ 9,10-hydroxyoctadec-12(Z)-enoate + UDP-glucuronate in the cytosol. HMR_2463 (EC 2.4.1.17), encoded by ENSSLDG00000001681 or ENSSLDG00000001689 or LOC111659137 or LOC111659156 or LOC111666533 or ENSSLDG00000004309 or ENSSLDG00000007780 or LOC111663095 or ugt5g1 or ENSSLDG00000021500 or LOC111668760 or ENSSLDG00000023172 or ENSSLDG00000023178 or ENSSLDG00000023717 or LOC111645698. PMID 10933884.
- 12,13-hydroxyoctadec-9(z)-enoate + UDP-glucuronate ⇌ 12-hydroxy-13-O-D-glucuronoside-octadec-(9Z)-enoate + H+ + UDP in the cytosol. HMR_2467 (EC 2.4.1.17), encoded by ENSSLDG00000001681 or ENSSLDG00000001689 or LOC111659137 or LOC111659156 or LOC111666533 or ENSSLDG00000004309 or ENSSLDG00000007780 or LOC111663095 or ugt5g1 or ENSSLDG00000021500 or LOC111668760 or ENSSLDG00000023172 or ENSSLDG00000023178 or ENSSLDG00000023717 or LOC111645698. PMID 10933884.
- 12,13-hydroxyoctadec-9(z)-enoate + UDP-glucuronate ⇌ 12-O-D-glucuronoside-13-hydroxyoctadec-(9Z)-enoate + H+ + UDP in the cytosol. HMR_2469 (EC 2.4.1.17), encoded by ENSSLDG00000001681 or ENSSLDG00000001689 or LOC111659137 or LOC111659156 or LOC111666533 or ENSSLDG00000004309 or ENSSLDG00000007780 or LOC111663095 or ugt5g1 or ENSSLDG00000021500 or LOC111668760 or ENSSLDG00000023172 or ENSSLDG00000023178 or ENSSLDG00000023717 or LOC111645698. PMID 10933884.
- H+ + linoleate + NADPH + O2 → 9(10)-EpOME + H2O + NADP+ in the endoplasmic reticulum. HMR_2456 (EC 1.14.14.1), encoded by ENSSLDG00000000503 or cyp4t8 or cyp4f3 or ENSSLDG00000004743 or cyp19a1a or cyp1a or LOC111666923 or cyp1b1 or LOC111663301 or LOC111663275 or cyp2u1 or LOC111645298.
- 9(10)-EpOME + H2O ⇌ 9,10-hydroxyoctadec-12(Z)-enoate in the endoplasmic reticulum. HMR_2460 (EC 3.3.2.9, 3.3.2.10), encoded by ephx5 or LOC111664017 or LOC111664329 or ephx2. PMID 10933884.
- 9,10-hydroxyoctadec-12(Z)-enoate + UDP-glucuronate → 9-hydroxy-10-O-D-glucuronoside-(12Z)-octadecenoate + H+ + UDP in the endoplasmic reticulum. HMR_2462 (EC 2.4.1.17), encoded by ENSSLDG00000001681 or ENSSLDG00000001689 or LOC111659137 or LOC111659156 or LOC111666533 or ENSSLDG00000004309 or ENSSLDG00000007780 or LOC111663095 or ugt5g1 or ENSSLDG00000021500 or LOC111668760 or ENSSLDG00000023172 or ENSSLDG00000023178 or ENSSLDG00000023717 or LOC111645698. PMID 10933884.
- 9,10-hydroxyoctadec-12(Z)-enoate + UDP-glucuronate → 10-hydroxy-octadec-(12Z)-enoate-9-beta-D-glucuronide + H+ + UDP in the endoplasmic reticulum. HMR_2464 (EC 2.4.1.17), encoded by ENSSLDG00000001681 or ENSSLDG00000001689 or LOC111659137 or LOC111659156 or LOC111666533 or ENSSLDG00000004309 or ENSSLDG00000007780 or LOC111663095 or ugt5g1 or ENSSLDG00000021500 or LOC111668760 or ENSSLDG00000023172 or ENSSLDG00000023178 or ENSSLDG00000023717 or LOC111645698. PMID 10933884.
- H+ + linoleate + NADPH + O2 → 12(13)-EpOME + H2O + NADP+ in the cytosol. Unspecific Monooxygenase (EC 1.14.14.1), encoded by ENSSLDG00000000503 or cyp4t8 or cyp4f3 or ENSSLDG00000004743 or cyp19a1a or cyp1a or LOC111666923 or cyp1b1 or LOC111663301 or LOC111663275 or cyp2u1 or LOC111645298.
- 12(13)-EpOME + H2O ⇌ 12,13-hydroxyoctadec-9(z)-enoate in the cytosol. HMR_2465 (EC 3.3.2.9, 3.3.2.10), encoded by ephx5 or LOC111664017 or LOC111664329 or ephx2. PMID 10933884.
- H+ + linoleate + NADPH + O2 → 12(13)-EpOME + H2O + NADP+ in the endoplasmic reticulum. HMR_2458 (EC 1.14.14.1), encoded by ENSSLDG00000000503 or cyp4t8 or cyp4f3 or ENSSLDG00000004743 or cyp19a1a or cyp1a or LOC111666923 or cyp1b1 or LOC111663301 or LOC111663275 or cyp2u1 or LOC111645298.
- 12(13)-EpOME + H2O ⇌ 12,13-hydroxyoctadec-9(z)-enoate in the endoplasmic reticulum. HMR_2466 (EC 3.3.2.9, 3.3.2.10), encoded by ephx5 or LOC111664017 or LOC111664329 or ephx2. PMID 10933884.
- 12,13-hydroxyoctadec-9(z)-enoate + UDP-glucuronate → 12-hydroxy-13-O-D-glucuronoside-octadec-(9Z)-enoate + H+ + UDP in the endoplasmic reticulum. HMR_2468 (EC 2.4.1.17), encoded by ENSSLDG00000001681 or ENSSLDG00000001689 or LOC111659137 or LOC111659156 or LOC111666533 or ENSSLDG00000004309 or ENSSLDG00000007780 or LOC111663095 or ugt5g1 or ENSSLDG00000021500 or LOC111668760 or ENSSLDG00000023172 or ENSSLDG00000023178 or ENSSLDG00000023717 or LOC111645698. PMID 10933884.
- 12,13-hydroxyoctadec-9(z)-enoate + UDP-glucuronate → 12-O-D-glucuronoside-13-hydroxyoctadec-(9Z)-enoate + H+ + UDP in the endoplasmic reticulum. HMR_2470 (EC 2.4.1.17), encoded by ENSSLDG00000001681 or ENSSLDG00000001689 or LOC111659137 or LOC111659156 or LOC111666533 or ENSSLDG00000004309 or ENSSLDG00000007780 or LOC111663095 or ugt5g1 or ENSSLDG00000021500 or LOC111668760 or ENSSLDG00000023172 or ENSSLDG00000023178 or ENSSLDG00000023717 or LOC111645698. PMID 10933884.
- 12,13-epoxy-9-alkoxy-(10E)-octadecenoate + H+ ⇌ octanoate radical + trans-4,5-epoxy-(2E)-decenal in the cytosol. HMR_2448, no gene assigned. PMID 11742529.
- 12,13-epoxy-9-alkoxy-(10E)-octadecenoate + H2O → 9,10-12,13-diepoxy-octadecanoate + hydroxide in the cytosol. HMR_2449, no gene assigned. PMID 11686005, 11408659.
- 9,10-12,13-diepoxy-octadecanoate + O2 → 1-hydroperoxy-8-carboxyoctyl-3,4-epoxynon-(2E)-enyl-ether in the cytosol. HMR_2450, no gene assigned. PMID 11686005, 11408659.
- 9,10-12,13-diepoxy-octadecanoate → 12,13-epoxy-9-alkoxy-(10E)-octadecenoate + H+ in the cytosol. RE3410C (EC 4.2.1.17), no gene assigned. PMID 11408659, 11686005.